A KEGG organism pathway
Organism: Leisingera sp. NJS204 (Prokaryotes > Bacteria > Alphaproteobacteria > Leisingera)
The steps and any description are KEGG's general ones. This genome's genes are matched to them by orthology.

[Genes]
* ETW24_15905: 30S ribosomal protein S1 [K02945]
* rpsB (ETW24_10000): 30S ribosomal protein S2 [K02967]
* ETW24_17400: 30S ribosomal protein S3 [K02982]
* ETW24_05775: 30S ribosomal protein S4 [K02986]
* ETW24_17335: 30S ribosomal protein S5 [K02988]
* ETW24_10620: 30S ribosomal protein S6 [K02990]
* ETW24_17475: 30S ribosomal protein S7 [K02992]
* ETW24_17350: 30S ribosomal protein S8 [K02994]
* ETW24_09030: 30S ribosomal protein S9 [K02996]
* ETW24_17450: 30S ribosomal protein S10 [K02946]
* ETW24_17295: 30S ribosomal protein S11 [K02948]
* ETW24_17480: 30S ribosomal protein S12 [K02950]
* ETW24_17300: 30S ribosomal protein S13 [K02952]
* ETW24_17355: 30S ribosomal protein S14 [K02954]
* ETW24_00145: 30S ribosomal protein S15 [K02956]
* ETW24_00500: 30S ribosomal protein S16 [K02959]
* ETW24_17375: 30S ribosomal protein S17 [K02961]
* rpsR (ETW24_10625): 30S ribosomal protein S18 [K02963]
* ETW24_17410: 30S ribosomal protein S19 [K02965]
* ETW24_20680: 30S ribosomal protein S20 [K02968]
* rpsU (ETW24_03265): 30S ribosomal protein S21 [K02970]
* ETW24_17520: 50S ribosomal protein L1 [K02863]
* ETW24_17415: 50S ribosomal protein L2 [K02886]
* ETW24_17445: 50S ribosomal protein L3 [K02906]
* ETW24_17440: 50S ribosomal protein L4 [K02926]
* ETW24_17360: 50S ribosomal protein L5 [K02931]
* ETW24_17345: 50S ribosomal protein L6 [K02933]
* ETW24_17505: 50S ribosomal protein L7/L12 [K02935]
* ETW24_10630: 50S ribosomal protein L9 [K02939]
* ETW24_17510: 50S ribosomal protein L10 [K02864]
* rplK (ETW24_17525): 50S ribosomal protein L11 [K02867]
* ETW24_09025: 50S ribosomal protein L13 [K02871]
* ETW24_17370: 50S ribosomal protein L14 [K02874]
* ETW24_17315: 50S ribosomal protein L15 [K02876]
* ETW24_17395: 50S ribosomal protein L16 [K02878]
* ETW24_17285: 50S ribosomal protein L17 [K02879]
* ETW24_17340: 50S ribosomal protein L18 [K02881]
* ETW24_00465: 50S ribosomal protein L19 [K02884]
* ETW24_03145: 50S ribosomal protein L20 [K02887]
* rplU (ETW24_09950): 50S ribosomal protein L21 [K02888]
* ETW24_17405: 50S ribosomal protein L22 [K02890]
* ETW24_17435: 50S ribosomal protein L23 [K02892]
* ETW24_17365: 50S ribosomal protein L24 [K02895]
* ETW24_15790: 50S ribosomal protein L25/general stress protein Ctc [K02897]
* ETW24_09955: 50S ribosomal protein L27 [K02899]
* ETW24_06455: 50S ribosomal protein L28 [K02902]
* ETW24_17380: 50S ribosomal protein L29 [K02904]
* ETW24_17330: 50S ribosomal protein L30 [K02907]
* ETW24_00460: 50S ribosomal protein L31 [K02909]
* ETW24_11630: 50S ribosomal protein L32 [K02911]
* rpmG (ETW24_07125): 50S ribosomal protein L33 [K02913]
* ETW24_17145: 50S ribosomal protein L34 [K02914]
* ETW24_03140: 50S ribosomal protein L35 [K02916]
* ETW24_00270: 50S ribosomal protein L36 [K02919]
* ETW24_00335: 16S ribosomal RNA [K01977]
* ETW24_02465: 16S ribosomal RNA [K01977]
* ETW24_04615: 16S ribosomal RNA [K01977]
* ETW24_01385: 16S ribosomal RNA [K01977]
* ETW24_01400: 23S ribosomal RNA [K01980]
* ETW24_02480: 23S ribosomal RNA [K01980]
* ETW24_00350: 23S ribosomal RNA [K01980]
* ETW24_04630: 23S ribosomal RNA [K01980]
* rrf (ETW24_01405): 5S ribosomal RNA [K01985]
* rrf (ETW24_00355): 5S ribosomal RNA [K01985]
* rrf (ETW24_02485): 5S ribosomal RNA [K01985]
* rrf (ETW24_04635): 5S ribosomal RNA [K01985]

Name of this pathway: Ribosome - Leisingera sp. NJS204
KEGG pathway lej03010
Class: Genetic Information Processing > Translation
